Pathway: Degradation of flavonoids - Micromonospora tulbaghiae
KEGG pathway mtua00946
Organism: Micromonospora tulbaghiae (Prokaryotes > Bacteria > Actinomycetota > Micromonospora)
Derived from the reference map by orthology, which does not show that the pathway is active here.
Class: Metabolism > Biosynthesis of other secondary metabolites

Reactions:
* Daidzin => Daidzein. Daidzin + H2O <=> Daidzein + beta-D-Glucose (R13051, EC 3.2.1.21). Catalysed by beta-glucosidase: CSH63_09395; beta-glucosidase: CSH63_01000, CSH63_03810, CSH63_09625, CSH63_15925, CSH63_28890.
* Genistin => Genistein. Genistin + H2O <=> Genistein + beta-D-Glucose (R13052, EC 3.2.1.21). Catalysed by beta-glucosidase: CSH63_09395; beta-glucosidase: CSH63_01000, CSH63_03810, CSH63_09625, CSH63_15925, CSH63_28890.
* Isoquercitrin => Quercetin. Isoquercitrin + H2O <=> Quercetin + beta-D-Glucose (R13065, EC 3.2.1.21). Catalysed by beta-glucosidase: CSH63_09395; beta-glucosidase: CSH63_01000, CSH63_03810, CSH63_09625, CSH63_15925, CSH63_28890.
* Naringenin 7-O-beta-D-glucoside => Naringenin. Naringenin 7-O-beta-D-glucoside + H2O <=> Naringenin + beta-D-Glucose (R13081, EC 3.2.1.21). Catalysed by beta-glucosidase: CSH63_09395; beta-glucosidase: CSH63_01000, CSH63_03810, CSH63_09625, CSH63_15925, CSH63_28890.
